Phosphonate and phosphinate metabolism - Amycolatopsis albispora
KEGG pathway aab00440
Organism: Amycolatopsis albispora (Prokaryotes > Bacteria > Actinomycetota > Amycolatopsis)
The steps and any description are KEGG's general ones. This genome's genes are matched to them by orthology.
Class: Metabolism > Metabolism of other amino acids

Reactions
N-Monomethyl-2-aminoethylphosphonate => Phosphonoacetaldehyde. N-Monomethyl-2-aminoethylphosphonate + Oxygen + H2O <=> Phosphonoacetaldehyde + Methylamine + Hydrogen peroxide (R13384, EC 1.5.3.27). Catalysed by 2-(methylaminoethyl)phosphonate oxidase: A4R43_15865.
2-Aminoethylphosphonate => Phosphonoacetaldehyde. 2-Aminoethylphosphonate + Oxygen + H2O <=> Phosphonoacetaldehyde + Ammonia + Hydrogen peroxide (R13389, EC 1.5.3.27). Catalysed by 2-(methylaminoethyl)phosphonate oxidase: A4R43_15865.
